L-asparagine biosynthesis in Callorhinus ursinus

Class: Amino-acid biosynthesis. Proteins placed by automatic annotation (unreviewed entries).

Sub-pathway: L-asparagine from L-aspartate (L-Gln route)
Step 1 of 1: asparagine synthase (glutamine-hydrolyzing) (EC 6.3.5.4). Genes: ASNS (A0A3Q7P420)
  L-aspartate + L-glutamine + ATP + H2O = L-asparagine + L-glutamate + AMP + diphosphate + H(+) [RHEA:12228]
